Acetyl-CoA biosynthesis in Cellulomonas algicola

Class: Metabolic intermediate biosynthesis. Proteins placed by automatic annotation (unreviewed entries).

Sub-pathway: acetyl-CoA from acetate
Step 1 of 2: acetate kinase (EC 2.7.2.1). Genes: ackA (CTKZ_25450, A0A401V271)
  acetate + ATP = acetyl phosphate + ADP [RHEA:11352]
Step 2 of 2: phosphate acetyltransferase (EC 2.3.1.8). Genes: pta (CTKZ_25460, A0A401V247)
  acetyl-CoA + phosphate = acetyl phosphate + CoA [RHEA:19521]
